# RNA polymerase - Tetragenococcus halophilus NBRC 12172
KEGG pathway thl03020
Organism: Tetragenococcus halophilus NBRC 12172 (Prokaryotes > Bacteria > Bacilli > Tetragenococcus)
The steps and any description are KEGG's general ones. This genome's genes are matched to them by orthology.
Class: Genetic Information Processing > Transcription

[Genes]
rpoB (TEH_00800): DNA-directed RNA polymerase beta chain [K03043; EC 2.7.7.6]
rpoC (TEH_00810): DNA-directed RNA polymerase beta' chain [K03046; EC 2.7.7.6]
rpoA (TEH_22550): DNA-directed RNA polymerase alpha chain [K03040; EC 2.7.7.6]
rpoZ (TEH_00600): DNA-directed RNA polymerase omega chain [K03060; EC 2.7.7.6]
rpoE (TEH_17800): DNA-directed RNA polymerase delta chain [K03048]
